Pathway: Epithelial cell signaling in Helicobacter pylori infection - Trichosurus vulpecula (common brushtail)
KEGG pathway tvp05120
Organism: Trichosurus vulpecula (common brushtail) (Eukaryotes > Animals > Mammals > other Metatheria)
The steps and any description are KEGG's general ones. This genome's genes are matched to them by orthology.
Class: Human Diseases > Infectious disease: bacterial

Interactions and regulation (reference wiring, genes placed by orthology):
* Key: -> activation, -| inhibition, => induced expression, =| repressed expression, --- binding, -+- dissociation, ..> indirect effect, -/- lost interaction, ... state change.
* ADAM17 -> HBEGF
* HBEGF -> EGFR
* 118853673 [IL8] -> 118848183 [CXCR1]/118847582 [CXCR2]
* 118848183 [CXCR1]/118847582 [CXCR2] ..> ADAM10/118832264 [ADAM10]
* ADAM10/118832264 [ADAM10] -> HBEGF
* CSK -| SRC/LYN
* PAK1 -> MAP3K14
* PAK1 ..> MAP2K4/118848543 [MAP2K4] (phosphorylation)
* MAP3K14 -> the complex of CHUK + IKBKG + IKBKB (phosphorylation)
* MAP2K4/118848543 [MAP2K4] -> MAPK8/MAPK9/MAPK10 (phosphorylation)
* MAPK8/MAPK9/MAPK10 -> JUN
* JUN => 118853673 [IL8]; 118854661 [CXCL1_2_3]
* CHUK phosphorylates NFKBIA
* NFKBIA -+- NFKB1/RELA
* NFKB1/RELA => CCL5; 118854661 [CXCL1_2_3]; 118853673 [IL8]
* IKBKB phosphorylates NFKBIA
* MAPK11 group (MAPK11, MAPK12, MAPK14, MAPK13) => 118853673 [IL8]; 118854661 [CXCL1_2_3]
* PTPRZ1 ..> GIT1 (phosphorylation)
* NOD1 ..> NFKB1/RELA
* ATP6V1H group (ATP6V1H, ATP6V1A, ATP6V0D2, ATP6V0D1, ATP6V1B1, ATP6V1B2, ATP6V1C1, ATP6V1C2, ATP6V1D, ATP6V1E1, ATP6V1F, ATP6V1G1, ATP6V1G3, ATP6V1G2, ATP6V0E1, ATP6V0E2, ATP6V0A2, ATP6V0A1, ATP6V0A4, TCIRG1, ATP6V0C, ATP6V0B, 118834600 [ATPeV0D], 118855479 [ATPeV1C], 118840955 [ATPeV1E], 118840122 [ATPeV1G], 118837294 [ATPeV0C]) is linked to H+ (relation type not given)

Genes:
* PLCG1 (118840765): phosphatidylinositol phospholipase C, gamma-1 [K01116; EC 3.1.4.11]
* ATP6V1H (118829202): V-type H+-transporting ATPase subunit H [K02144]
* ATP6V1A (118837837): V-type H+-transporting ATPase subunit A [K02145; EC 7.1.2.2]
* ATP6V0D2 (118831553): V-type H+-transporting ATPase subunit d [K02146]
* 118834600: V-type H+-transporting ATPase subunit d [K02146]
* ATP6V0D1 (118843246): V-type H+-transporting ATPase subunit d [K02146]
* ATP6V1B1 (118843358): V-type H+-transporting ATPase subunit B [K02147]
* ATP6V1B2 (118843392): V-type H+-transporting ATPase subunit B [K02147]
* ATP6V1C1 (118829388): V-type H+-transporting ATPase subunit C [K02148]
* ATP6V1C2 (118841839): V-type H+-transporting ATPase subunit C [K02148]
* 118855479: V-type H+-transporting ATPase subunit C [K02148]
* ATP6V1D (118828146): V-type H+-transporting ATPase subunit D [K02149]
* 118840955: V-type H+-transporting ATPase subunit E [K02150]
* ATP6V1E1 (118850529): V-type H+-transporting ATPase subunit E [K02150]
* ATP6V1F (118850733): V-type H+-transporting ATPase subunit F [K02151]
* 118840122: V-type H+-transporting ATPase subunit G [K02152]
* ATP6V1G1 (118842895): V-type H+-transporting ATPase subunit G [K02152]
* ATP6V1G3 (118848744): V-type H+-transporting ATPase subunit G [K02152]
* ATP6V1G2 (118856148): V-type H+-transporting ATPase subunit G [K02152]
* ATP6V0E1 (118844955): V-type H+-transporting ATPase subunit e [K02153]
* ATP6V0E2 (118850804): V-type H+-transporting ATPase subunit e [K02153]
* ATP6V0A2 (118845560): V-type H+-transporting ATPase subunit a [K02154]
* ATP6V0A1 (118849017): V-type H+-transporting ATPase subunit a [K02154]
* ATP6V0A4 (118850660): V-type H+-transporting ATPase subunit a [K02154]
* TCIRG1 (118853733): V-type H+-transporting ATPase subunit a [K02154]
* ATP6V0C (118831204): V-type H+-transporting ATPase 16kDa proteolipid subunit [K02155]
* 118837294: V-type H+-transporting ATPase 16kDa proteolipid subunit [K02155]
* CASP3 (118853359): caspase 3 [K02187; EC 3.4.22.56]
* 118853360: caspase 3 [K02187; EC 3.4.22.56]
* NFKB1 (118853637): nuclear factor NF-kappa-B p105 subunit [K02580]
* ATP6V0B (118847562): V-type H+-transporting ATPase 21kDa proteolipid subunit [K03661]
* 118848183: C-X-C chemokine receptor type 1 [K04175]
* EGFR (118831942): epidermal growth factor receptor [K04361; EC 2.7.10.1]
* RAC1 (118834000): Ras-related C3 botulinum toxin substrate 1 [K04392]
* 118857595: Ras-related C3 botulinum toxin substrate 1 [K04392]
* PAK1 (118838343): p21-activated kinase 1 [K04409; EC 2.7.11.1]
* MAP2K4 (118847629): mitogen-activated protein kinase kinase 4 [K04430; EC 2.7.12.2]
* 118848543: mitogen-activated protein kinase kinase 4 [K04430; EC 2.7.12.2]
* MAPK8 (118828245): mitogen-activated protein kinase 8/9/10 (c-Jun N-terminal kinase) [K04440; EC 2.7.11.24]
* MAPK9 (118844016): mitogen-activated protein kinase 8/9/10 (c-Jun N-terminal kinase) [K04440; EC 2.7.11.24]
* MAPK10 (118852741): mitogen-activated protein kinase 8/9/10 (c-Jun N-terminal kinase) [K04440; EC 2.7.11.24]
* MAPK11 (118851558): p38 MAP kinase [K04441; EC 2.7.11.24]
* MAPK12 (118851839): p38 MAP kinase [K04441; EC 2.7.11.24]
* MAPK14 (118856435): p38 MAP kinase [K04441; EC 2.7.11.24]
* MAPK13 (118857305): p38 MAP kinase [K04441; EC 2.7.11.24]
* JUN (118848940): transcription factor AP-1 [K04448]
* MAP3K14 (118848555): mitogen-activated protein kinase kinase kinase 14 [K04466; EC 2.7.11.25]
* CHUK (118828849): inhibitor of nuclear factor kappa-B kinase subunit alpha [K04467; EC 2.7.11.10]
* NFKBIA (118843820): NF-kappa-B inhibitor alpha [K04734]
* RELA (118853831): transcription factor p65 [K04735]
* 118847582: C-X-C chemokine receptor type 2 [K05050]
* MET (118850072): proto-oncogene tyrosine-protein kinase Met [K05099; EC 2.7.10.1]
* 118854661: C-X-C motif chemokine 1/2/3 [K05505]
* SRC (118841931): tyrosine-protein kinase Src [K05704; EC 2.7.10.2]
* CSK (118828082): C-terminal Src kinase [K05728; EC 2.7.10.4]
* GIT1 (118858165): G protein-coupled receptor kinase interactor 1 [K05737]
* LYN (118847621): tyrosine-protein kinase Lyn [K05854; EC 2.7.10.2]
* PLCG2 (118843532): phosphatidylinositol phospholipase C, gamma-2 [K05859; EC 3.1.4.11]
* ADAM17 (118841488): disintegrin and metalloproteinase domain-containing protein 17 [K06059; EC 3.4.24.86]
* F11R (118858434): junctional adhesion molecule 1 [K06089]
* ADAM10 (118828589): disintegrin and metalloproteinase domain-containing protein 10 [K06704; EC 3.4.24.81]
* 118832264: disintegrin and metalloproteinase domain-containing protein 10 [K06704; EC 3.4.24.81]
* JAM2 (118838181): junctional adhesion molecule 2 [K06735]
* JAM3 (118837486): junctional adhesion molecule 3 [K06785]
* IKBKB (118843636): inhibitor of nuclear factor kappa-B kinase subunit beta [K07209; EC 2.7.11.10]
* IKBKG (118833128): inhibitor of nuclear factor kappa-B kinase subunit gamma [K07210]
* 118840446: tyrosine-protein phosphatase non-receptor type 11-like isoform X1 [K07293; EC 3.1.3.48]
* PTPN11 (118844772): (RefSeq) tyrosine-protein phosphatase non-receptor type 11 isoform X1 [K07293; EC 3.1.3.48]
* PTPRZ1 (118850287): (RefSeq) receptor-type tyrosine-protein phosphatase zeta isoform X1 [K08114; EC 3.1.3.48]
* HBEGF (118843716): heparin-binding EGF-like growth factor [K08523]
* NOD1 (118851590): nucleotide-binding oligomerization domain-containing protein 1 [K08727]
* 118853673: interleukin 8 [K10030]
* CCL5 (118857347): C-C motif chemokine 5 [K12499]
